Clusters of the STRING functional association network
Organism: Ixodes scapularis
Each line gives the genes, then the name.

B7PAI1_IXOSC, B7PGV5_IXOSC, B7PMX9_IXOSC, B7Q509_IXOSC, B7QMW4_IXOSC -> Protein Unc-13, and Rim-like
B7P0R0_IXOSC, B7Q772_IXOSC, B7QCW3_IXOSC, B7QCW5_IXOSC, B7QKI9_IXOSC, B7QMV2_IXOSC -> L27 domain, and Positive phototaxis
B7PXT8_IXOSC, B7Q6I0_IXOSC, B7QD10_IXOSC, B7QDX8_IXOSC, B7QID8_IXOSC -> Synaptotagmin, and Glycine transport
B7P802_IXOSC, B7PDK1_IXOSC, B7PN94_IXOSC, B7PZ70_IXOSC, B7QFD8_IXOSC -> Rabphilin/Doc2/Noc2, and uDENN domain
B7P4G6_IXOSC, B7P542_IXOSC, B7P7R8_IXOSC, B7P8K4_IXOSC, B7Q342_IXOSC, B7Q9R3_IXOSC -> Sialic acid metabolism, and Sugar transporter, conserved site
B7P510_IXOSC, B7PU12_IXOSC, B7QH99_IXOSC, B7QIM4_IXOSC, B7QLR7_IXOSC -> ubiE/COQ5 methyltransferase family, and Methyltransferase domain
B7PAM4_IXOSC, B7PHP3_IXOSC, B7PT82_IXOSC, B7PYK1_IXOSC, B7Q4S5_IXOSC, B7QA65_IXOSC, B7QJX5_IXOSC -> Mixed, incl. Active zone protein ELKS, and Ephrin receptor binding
B7P6K1_IXOSC, B7PCG5_IXOSC, B7PIN1_IXOSC, B7PRX5_IXOSC, B7PV37_IXOSC, B7PWF4_IXOSC, B7Q2C4_IXOSC, B7QGM9_IXOSC, B7QH66_IXOSC, B7QNN7_IXOSC -> Alpha crystallin/Small heat shock protein, animal type
B7P1P8_IXOSC, B7P3M2_IXOSC, B7P808_IXOSC, B7P9F0_IXOSC, B7PAC1_IXOSC, B7PAH0_IXOSC, B7PCQ6_IXOSC, B7PEA0_IXOSC, B7PHS7_IXOSC, B7PJL9_IXOSC, B7PK77_IXOSC, B7PL08_IXOSC, B7PN60_IXOSC, B7PPK5_IXOSC, B7PR04_IXOSC, B7PR60_IXOSC, B7PR61_IXOSC, B7PRL6_IXOSC, B7PU15_IXOSC, B7PV05_IXOSC, B7PV94_IXOSC, B7PWE2_IXOSC, B7PWE4_IXOSC, B7PWE5_IXOSC, B7PWN3_IXOSC, B7PXA2_IXOSC, B7PY93_IXOSC, B7PY96_IXOSC, B7PYA0_IXOSC, B7PYH2_IXOSC, B7Q0T6_IXOSC, B7Q1U9_IXOSC, B7Q1V0_IXOSC, B7Q343_IXOSC, B7Q520_IXOSC, B7Q562_IXOSC, B7Q563_IXOSC, B7Q564_IXOSC, B7Q682_IXOSC, B7Q6H7_IXOSC, B7Q9J0_IXOSC, B7Q9J1_IXOSC, B7QA70_IXOSC, B7QA87_IXOSC, B7QBJ1_IXOSC, B7QBS6_IXOSC, B7QCE8_IXOSC, B7QEQ3_IXOSC, B7QEQ6_IXOSC, B7QFP2_IXOSC, B7QGN6_IXOSC, B7QIC9_IXOSC, B7QKY8_IXOSC, B7QL23_IXOSC, B7QL24_IXOSC, B7QN61_IXOSC, B7QNX8_IXOSC -> Carboxylesterase, type B
B7P1P8_IXOSC, B7P3M2_IXOSC, B7P808_IXOSC, B7P9F0_IXOSC, B7PAC1_IXOSC, B7PAH0_IXOSC, B7PCQ6_IXOSC, B7PHS7_IXOSC, B7PJL9_IXOSC, B7PK77_IXOSC, B7PL08_IXOSC, B7PPK5_IXOSC, B7PR04_IXOSC, B7PR60_IXOSC, B7PR61_IXOSC, B7PRL6_IXOSC, B7PU15_IXOSC, B7PV05_IXOSC, B7PV94_IXOSC, B7PWE2_IXOSC, B7PWE5_IXOSC, B7PWN3_IXOSC, B7PXA2_IXOSC, B7PY93_IXOSC, B7PY96_IXOSC, B7PYA0_IXOSC, B7PYH2_IXOSC, B7Q0T6_IXOSC, B7Q1U9_IXOSC, B7Q1V0_IXOSC, B7Q343_IXOSC, B7Q520_IXOSC, B7Q562_IXOSC, B7Q563_IXOSC, B7Q564_IXOSC, B7Q682_IXOSC, B7Q6H7_IXOSC, B7Q9J0_IXOSC, B7Q9J1_IXOSC, B7QA70_IXOSC, B7QA87_IXOSC, B7QBJ1_IXOSC, B7QEQ3_IXOSC, B7QEQ6_IXOSC, B7QFP2_IXOSC, B7QGN6_IXOSC, B7QIC9_IXOSC, B7QKY8_IXOSC, B7QL23_IXOSC, B7QL24_IXOSC, B7QN61_IXOSC, B7QNX8_IXOSC -> Carboxylesterase, type B
B7P1P8_IXOSC, B7P3M2_IXOSC, B7P808_IXOSC, B7P9F0_IXOSC, B7PAC1_IXOSC, B7PAH0_IXOSC, B7PCQ6_IXOSC, B7PHS7_IXOSC, B7PJL9_IXOSC, B7PK77_IXOSC, B7PR04_IXOSC, B7PR60_IXOSC, B7PRL6_IXOSC, B7PU15_IXOSC, B7PV05_IXOSC, B7PV94_IXOSC, B7PWE2_IXOSC, B7PWN3_IXOSC, B7PXA2_IXOSC, B7PY93_IXOSC, B7PY96_IXOSC, B7PYA0_IXOSC, B7PYH2_IXOSC, B7Q0T6_IXOSC, B7Q1U9_IXOSC, B7Q1V0_IXOSC, B7Q343_IXOSC, B7Q520_IXOSC, B7Q562_IXOSC, B7Q563_IXOSC, B7Q564_IXOSC, B7Q682_IXOSC, B7Q6H7_IXOSC, B7Q9J0_IXOSC, B7Q9J1_IXOSC, B7QA70_IXOSC, B7QA87_IXOSC, B7QBJ1_IXOSC, B7QEQ3_IXOSC, B7QFP2_IXOSC, B7QGN6_IXOSC, B7QIC9_IXOSC, B7QKY8_IXOSC, B7QL23_IXOSC, B7QL24_IXOSC, B7QN61_IXOSC, B7QNX8_IXOSC -> Carboxylesterase, type B
B7P1P8_IXOSC, B7P3M2_IXOSC, B7P808_IXOSC, B7P9F0_IXOSC, B7PAC1_IXOSC, B7PAH0_IXOSC, B7PHS7_IXOSC, B7PJL9_IXOSC, B7PK77_IXOSC, B7PR04_IXOSC, B7PR60_IXOSC, B7PRL6_IXOSC, B7PV05_IXOSC, B7PV94_IXOSC, B7PWE2_IXOSC, B7PWN3_IXOSC, B7PY93_IXOSC, B7PY96_IXOSC, B7PYA0_IXOSC, B7PYH2_IXOSC, B7Q0T6_IXOSC, B7Q1V0_IXOSC, B7Q343_IXOSC, B7Q520_IXOSC, B7Q562_IXOSC, B7Q563_IXOSC, B7Q564_IXOSC, B7Q682_IXOSC, B7Q6H7_IXOSC, B7Q9J0_IXOSC, B7Q9J1_IXOSC, B7QA70_IXOSC, B7QA87_IXOSC, B7QEQ3_IXOSC, B7QFP2_IXOSC, B7QGN6_IXOSC, B7QIC9_IXOSC, B7QKY8_IXOSC, B7QL24_IXOSC, B7QN61_IXOSC, B7QNX8_IXOSC -> Carboxylesterase family, and Alpha/beta hydrolase fold
B7P1P8_IXOSC, B7P3M2_IXOSC, B7P808_IXOSC, B7PAC1_IXOSC, B7PAH0_IXOSC, B7PHS7_IXOSC, B7PJL9_IXOSC, B7PK77_IXOSC, B7PR04_IXOSC, B7PR60_IXOSC, B7PV05_IXOSC, B7PV94_IXOSC, B7PWE2_IXOSC, B7PWN3_IXOSC, B7PY93_IXOSC, B7PY96_IXOSC, B7PYH2_IXOSC, B7Q0T6_IXOSC, B7Q343_IXOSC, B7Q520_IXOSC, B7Q562_IXOSC, B7Q563_IXOSC, B7Q564_IXOSC, B7Q682_IXOSC, B7Q6H7_IXOSC, B7Q9J0_IXOSC, B7Q9J1_IXOSC, B7QA70_IXOSC, B7QA87_IXOSC, B7QEQ3_IXOSC, B7QFP2_IXOSC, B7QGN6_IXOSC, B7QKY8_IXOSC, B7QN61_IXOSC, B7QNX8_IXOSC -> Carboxylesterase family, and FERM conserved site
B7P1P8_IXOSC, B7P3M2_IXOSC, B7PAH0_IXOSC, B7PJL9_IXOSC, B7PK77_IXOSC, B7PR04_IXOSC, B7PV94_IXOSC, B7PWE2_IXOSC, B7PY93_IXOSC, B7Q0T6_IXOSC, B7Q562_IXOSC, B7Q9J0_IXOSC, B7Q9J1_IXOSC, B7QA87_IXOSC, B7QEQ3_IXOSC, B7QFP2_IXOSC, B7QGN6_IXOSC, B7QKY8_IXOSC -> Carboxylesterase family
B7P1P8_IXOSC, B7PJL9_IXOSC, B7PR04_IXOSC, B7PV94_IXOSC, B7PY93_IXOSC, B7Q0T6_IXOSC, B7Q562_IXOSC, B7Q9J0_IXOSC, B7Q9J1_IXOSC, B7QEQ3_IXOSC, B7QFP2_IXOSC, B7QKY8_IXOSC -> Carboxylesterase family
B7PJL9_IXOSC, B7PV94_IXOSC, B7PY93_IXOSC, B7Q562_IXOSC, B7Q9J1_IXOSC, B7QFP2_IXOSC, B7QKY8_IXOSC -> Carboxylesterase family
B7P1P8_IXOSC, B7PR04_IXOSC, B7Q0T6_IXOSC, B7Q9J0_IXOSC, B7QEQ3_IXOSC -> Mixed, incl. Presynaptic membrane assembly, and Metabolism of Angiotensinogen to Angiotensins
B7PRX5_IXOSC, B7PV37_IXOSC, B7PWF4_IXOSC, B7Q2C4_IXOSC, B7QH66_IXOSC -> Alpha crystallin/Small heat shock protein, animal type, and Heat shock factor
B7P808_IXOSC, B7PAC1_IXOSC, B7PHS7_IXOSC, B7PR60_IXOSC, B7PV05_IXOSC, B7PWN3_IXOSC, B7PY96_IXOSC, B7PYH2_IXOSC, B7Q343_IXOSC, B7Q520_IXOSC, B7Q563_IXOSC, B7Q564_IXOSC, B7Q682_IXOSC, B7Q6H7_IXOSC, B7QA70_IXOSC, B7QN61_IXOSC, B7QNX8_IXOSC -> Carboxylesterase family, and FERM conserved site
B7PAC1_IXOSC, B7PHS7_IXOSC, B7Q343_IXOSC, B7Q520_IXOSC, B7Q682_IXOSC -> Cell adhesion involved in heart morphogenesis, and Laminin G domain
B7P808_IXOSC, B7PR60_IXOSC, B7PV05_IXOSC, B7PY96_IXOSC, B7PYH2_IXOSC, B7Q564_IXOSC, B7Q6H7_IXOSC, B7QNX8_IXOSC -> Carboxylesterase family
B7PEM7_IXOSC, B7PY94_IXOSC, B7QEQ9_IXOSC, B7QGA4_IXOSC, B7QL26_IXOSC -> Presynaptic membrane assembly, and Carboxylesterase type B, active site
B7P1P6_IXOSC, B7P1P7_IXOSC, B7P2X6_IXOSC, B7P2X8_IXOSC, B7P457_IXOSC, B7P458_IXOSC, B7PBL4_IXOSC, B7PBL6_IXOSC, B7PI32_IXOSC, B7Q109_IXOSC, B7Q8N3_IXOSC, B7Q8N4_IXOSC, B7Q9E4_IXOSC, B7QCN3_IXOSC, B7QCN4_IXOSC, B7QCN5_IXOSC, B7QCN6_IXOSC, B7QCN7_IXOSC, B7QCN8_IXOSC, B7QCN9_IXOSC, B7QCP0_IXOSC, B7QCP1_IXOSC, B7QCP2_IXOSC, B7QI09_IXOSC -> Glutamate carboxypeptidase 2-like, and Carboxypeptidase Q
B7P1P7_IXOSC, B7P458_IXOSC, B7PI32_IXOSC, B7Q9E4_IXOSC, B7QCN3_IXOSC, B7QCN4_IXOSC, B7QCN6_IXOSC, B7QCN7_IXOSC, B7QCN8_IXOSC, B7QCN9_IXOSC, B7QCP1_IXOSC, B7QCP2_IXOSC, B7QI09_IXOSC -> PA domain superfamily, and Vesicle lumen
B7P458_IXOSC, B7PI32_IXOSC, B7QCN6_IXOSC, B7QCN7_IXOSC, B7QCN8_IXOSC, B7QCP1_IXOSC, B7QI09_IXOSC -> PA domain superfamily
B7P1M2_IXOSC, B7PUF9_IXOSC, B7QAW6_IXOSC, B7QHB7_IXOSC, B7QIL9_IXOSC, B7QKY4_IXOSC -> DnaJ domain
B7P2X6_IXOSC, B7P2X8_IXOSC, B7PBL4_IXOSC, B7PBL6_IXOSC, B7Q109_IXOSC, B7Q8N3_IXOSC, B7Q8N4_IXOSC -> Carboxypeptidase Q, and APCDD1 domain
B7P260_IXOSC, B7P2I5_IXOSC, B7P340_IXOSC, B7P4H5_IXOSC, B7P5W4_IXOSC, B7P671_IXOSC, B7PFE4_IXOSC, B7PGW4_IXOSC, B7PKE2_IXOSC, B7PKE3_IXOSC, B7PP69_IXOSC, B7PTC0_IXOSC, B7PTH9_IXOSC, B7PWJ1_IXOSC, B7Q0A0_IXOSC, B7Q1J2_IXOSC, B7Q1L9_IXOSC, B7Q1T0_IXOSC, B7Q4W8_IXOSC, B7Q8C3_IXOSC, B7QDQ4_IXOSC, B7QF53_IXOSC, B7QGS4_IXOSC, B7QIR3_IXOSC, B7QJM8_IXOSC, B7QNP1_IXOSC -> Mixed, incl. Phase 1 - inactivation of fast Na+ channels, and MASTL Facilitates Mitotic Progression
B7P2I5_IXOSC, B7P340_IXOSC, B7P671_IXOSC, B7PFE4_IXOSC, B7PGW4_IXOSC, B7PP69_IXOSC, B7PWJ1_IXOSC, B7Q0A0_IXOSC, B7Q1L9_IXOSC, B7Q1T0_IXOSC, B7Q8C3_IXOSC, B7QF53_IXOSC -> Mixed, incl. Regulation of extracellular matrix assembly, and Suppressor of white apricot
B7P2I5_IXOSC, B7P340_IXOSC, B7P671_IXOSC, B7Q1T0_IXOSC, B7QF53_IXOSC -> Mixed, incl. Suppressor of white apricot, and phosphatidylinositol-5-phosphate binding
B7P260_IXOSC, B7P4H5_IXOSC, B7PKE3_IXOSC, B7PTC0_IXOSC, B7Q1J2_IXOSC, B7Q4W8_IXOSC, B7QGS4_IXOSC, B7QIR3_IXOSC, B7QJM8_IXOSC, B7QNP1_IXOSC -> Phase 1 - inactivation of fast Na+ channels, and MASTL Facilitates Mitotic Progression
B7P4H5_IXOSC, B7PKE3_IXOSC, B7Q4W8_IXOSC, B7QIR3_IXOSC, B7QNP1_IXOSC -> MASTL Facilitates Mitotic Progression, and Domain of unknown function (DUF1908)
B7P220_IXOSC, B7P3Z6_IXOSC, B7P4X2_IXOSC, B7PC93_IXOSC, B7PI94_IXOSC, B7PIY5_IXOSC, B7PMJ5_IXOSC, B7PRH5_IXOSC, B7PVE8_IXOSC, B7PWY5_IXOSC, B7PZ24_IXOSC, B7Q0H9_IXOSC, B7Q4W4_IXOSC, B7Q4Y7_IXOSC, B7Q6Y2_IXOSC, B7Q7G9_IXOSC, B7Q8B6_IXOSC, B7QAM1_IXOSC, B7QDG2_IXOSC, B7QE91_IXOSC, B7QJ21_IXOSC, B7QJ30_IXOSC, B7QM06_IXOSC, B7QND9_IXOSC -> Chaperonin-mediated protein folding, and Calcineurin-mediated signaling
B7P183_IXOSC, B7P1X4_IXOSC, B7P2Y7_IXOSC, B7P341_IXOSC, B7P3F4_IXOSC, B7P4W6_IXOSC, B7P5H7_IXOSC, B7P5H8_IXOSC, B7P5I0_IXOSC, B7P861_IXOSC, B7P927_IXOSC, B7P9J0_IXOSC, B7PBM9_IXOSC, B7PBR6_IXOSC, B7PC03_IXOSC, B7PC29_IXOSC, B7PC98_IXOSC, B7PC99_IXOSC, B7PD52_IXOSC, B7PDD5_IXOSC, B7PDD6_IXOSC, B7PF42_IXOSC, B7PF43_IXOSC, B7PF45_IXOSC, B7PFF7_IXOSC, B7PHH4_IXOSC, B7PHX3_IXOSC, B7PKE7_IXOSC, B7PKE8_IXOSC, B7PKG5_IXOSC, B7PN43_IXOSC, B7PNR7_IXOSC, B7PP51_IXOSC, B7PQ93_IXOSC, B7PS16_IXOSC, B7PTD2_IXOSC, B7PWZ1_IXOSC, B7Q0W2_IXOSC, B7Q228_IXOSC, B7Q613_IXOSC, B7Q8S6_IXOSC, B7Q9Y1_IXOSC, B7QA79_IXOSC, B7QAI1_IXOSC, B7QAU4_IXOSC, B7QCX1_IXOSC, B7QFV9_IXOSC, B7QGT2_IXOSC, B7QH62_IXOSC, B7QJB5_IXOSC, B7QKK3_IXOSC, B7QKP8_IXOSC, B7QNG9_IXOSC, B7QNU3_IXOSC, B7QP27_IXOSC -> Trypsin-like serine protease
B7P183_IXOSC, B7P1X4_IXOSC, B7P2Y7_IXOSC, B7P3F4_IXOSC, B7P4W6_IXOSC, B7P5H7_IXOSC, B7P5H8_IXOSC, B7P5I0_IXOSC, B7P861_IXOSC, B7P927_IXOSC, B7P9J0_IXOSC, B7PBM9_IXOSC, B7PC03_IXOSC, B7PC29_IXOSC, B7PC98_IXOSC, B7PC99_IXOSC, B7PD52_IXOSC, B7PDD5_IXOSC, B7PDD6_IXOSC, B7PF42_IXOSC, B7PF43_IXOSC, B7PF45_IXOSC, B7PFF7_IXOSC, B7PHH4_IXOSC, B7PHX3_IXOSC, B7PKE7_IXOSC, B7PKE8_IXOSC, B7PKG5_IXOSC, B7PN43_IXOSC, B7PP51_IXOSC, B7PQ93_IXOSC, B7PS16_IXOSC, B7PTD2_IXOSC, B7PWZ1_IXOSC, B7Q0W2_IXOSC, B7Q228_IXOSC, B7Q613_IXOSC, B7Q8S6_IXOSC, B7Q9Y1_IXOSC, B7QAU4_IXOSC, B7QCX1_IXOSC, B7QFV9_IXOSC, B7QGT2_IXOSC, B7QH62_IXOSC, B7QJB5_IXOSC, B7QKK3_IXOSC, B7QKP8_IXOSC, B7QNG9_IXOSC, B7QNU3_IXOSC, B7QP27_IXOSC -> Trypsin-like serine protease
B7P220_IXOSC, B7P3Z6_IXOSC, B7PIY5_IXOSC, B7PMJ5_IXOSC, B7PRH5_IXOSC, B7PVE8_IXOSC, B7PZ24_IXOSC, B7Q0H9_IXOSC, B7Q6Y2_IXOSC, B7Q8B6_IXOSC, B7QAM1_IXOSC, B7QE91_IXOSC, B7QJ21_IXOSC, B7QJ30_IXOSC, B7QM06_IXOSC -> Chaperonin-mediated protein folding
B7P2Y7_IXOSC, B7P4W6_IXOSC, B7P5H7_IXOSC, B7P5H8_IXOSC, B7P861_IXOSC, B7P927_IXOSC, B7P9J0_IXOSC, B7PC03_IXOSC, B7PC29_IXOSC, B7PC98_IXOSC, B7PC99_IXOSC, B7PD52_IXOSC, B7PDD5_IXOSC, B7PDD6_IXOSC, B7PF45_IXOSC, B7PFF7_IXOSC, B7PKE7_IXOSC, B7PP51_IXOSC, B7PS16_IXOSC, B7PWZ1_IXOSC, B7Q0W2_IXOSC, B7Q613_IXOSC, B7Q8S6_IXOSC, B7Q9Y1_IXOSC, B7QAU4_IXOSC, B7QCX1_IXOSC, B7QFV9_IXOSC, B7QJB5_IXOSC, B7QKK3_IXOSC, B7QKP8_IXOSC, B7QNG9_IXOSC, B7QNU3_IXOSC -> Trypsin-like serine protease
B7P4W6_IXOSC, B7P5H7_IXOSC, B7P5H8_IXOSC, B7P861_IXOSC, B7P927_IXOSC, B7P9J0_IXOSC, B7PC03_IXOSC, B7PC29_IXOSC, B7PC98_IXOSC, B7PC99_IXOSC, B7PDD5_IXOSC, B7PFF7_IXOSC, B7PKE7_IXOSC, B7PS16_IXOSC, B7PWZ1_IXOSC, B7Q0W2_IXOSC, B7Q613_IXOSC, B7Q9Y1_IXOSC, B7QAU4_IXOSC, B7QCX1_IXOSC, B7QFV9_IXOSC, B7QNG9_IXOSC, B7QNU3_IXOSC -> Trypsin-like serine protease
B7P5H7_IXOSC, B7P5H8_IXOSC, B7P927_IXOSC, B7P9J0_IXOSC, B7PC03_IXOSC, B7PC99_IXOSC, B7PDD5_IXOSC, B7Q0W2_IXOSC, B7Q613_IXOSC, B7Q9Y1_IXOSC, B7QCX1_IXOSC, B7QFV9_IXOSC, B7QNG9_IXOSC, B7QNU3_IXOSC -> Peptidase S1A, chymotrypsin family, and Trypsin-like serine protease
B7P9J0_IXOSC, B7PC99_IXOSC, B7Q0W2_IXOSC, B7Q613_IXOSC, B7QFV9_IXOSC -> Peptidase S1A, chymotrypsin family, and Trypsin-like serine protease
